# Glycine, serine and threonine metabolism - Rhodanobacter denitrificans
KEGG pathway rhd00260
Organism: Rhodanobacter denitrificans (Prokaryotes > Bacteria > other Gammaproteobacteria > Rhodanobacter)
Genes are placed on KEGG's reference pathway by orthology. The organism may not use every step.
Class: Metabolism > Amino acid metabolism

Serine is derived from 3-phospho-D-glycerate, an intermediate of glycolysis, and glycine is derived from serine. Threonine is an essential amino acid, which animals cannot synthesize. In bacteria and plants, threonine is derived from aspartate.

## Threonine biosynthesis, aspartate => homoserine => threonine (module M00018, complete in this genome)
(1) L-Aspartate => 4-Phospho-L-aspartate. ATP + L-Aspartate <=> ADP + 4-Phospho-L-aspartate (R00480, EC 2.7.2.4). Catalysed by bifunctional diaminopimelate decarboxylase / aspartate kinase: R2APBS1_3192.
(2) 4-Phospho-L-aspartate => L-Aspartate 4-semialdehyde. L-Aspartate 4-semialdehyde + Orthophosphate + NADP+ <=> 4-Phospho-L-aspartate + NADPH + H+ (R02291, EC 1.2.1.11). Catalysed by aspartate-semialdehyde dehydrogenase: R2APBS1_1343.
(3) L-Aspartate 4-semialdehyde <=> L-Homoserine. L-Homoserine + NAD+ <=> L-Aspartate 4-semialdehyde + NADH + H+ (R01773, EC 1.1.1.3). Catalysed by homoserine dehydrogenase: R2APBS1_0634, R2APBS1_3647. Alternatively: L-Homoserine + NADP+ <=> L-Aspartate 4-semialdehyde + NADPH + H+ (R01775, EC 1.1.1.3). Catalysed by homoserine dehydrogenase: R2APBS1_0634, R2APBS1_3647.
(4) L-Homoserine => O-Phospho-L-homoserine. ATP + L-Homoserine <=> ADP + O-Phospho-L-homoserine (R01771, EC 2.7.1.39). Catalysed by homoserine kinase: R2APBS1_3648.
(5) O-Phospho-L-homoserine => L-Threonine. O-Phospho-L-homoserine + H2O <=> L-Threonine + Orthophosphate (R01466, EC 4.2.3.1). Catalysed by threonine synthase: R2APBS1_3649.

## Glycine cleavage system (module M00621, complete in this genome)
(1) Glycine + Lipoylprotein <=> [Protein]-S8-aminomethyldihydrolipoyllysine + CO2 (R03425, EC 1.4.4.2). Catalysed by glycine cleavage system P protein (glycine dehydrogenase): R2APBS1_1587.
(2) [Protein]-S8-aminomethyldihydrolipoyllysine + Tetrahydrofolate <=> Dihydrolipoylprotein + 5,10-Methylenetetrahydrofolate + Ammonia (R04125, EC 2.1.2.10). Catalysed by glycine cleavage system T protein (aminomethyltransferase): R2APBS1_0594.
(3) Dihydrolipoylprotein => Lipoylprotein. Dihydrolipoylprotein + NAD+ <=> Lipoylprotein + NADH + H+ (R03815, EC 1.8.1.4). Catalysed by dihydrolipoyl dehydrogenase: R2APBS1_1493, R2APBS1_3454.
(4) From the substrate of step 2: Glycine + Tetrahydrofolate => Ammonia + 5,10-Methylenetetrahydrofolate. Glycine + Tetrahydrofolate + NAD+ <=> 5,10-Methylenetetrahydrofolate + Ammonia + CO2 + NADH + H+ (R01221, EC 1.4.1.27). Catalysed by glycine cleavage system P protein (glycine dehydrogenase): R2APBS1_1587; dihydrolipoyl dehydrogenase: R2APBS1_1493, R2APBS1_3454; glycine cleavage system T protein (aminomethyltransferase): R2APBS1_0594; glycine cleavage system H protein: R2APBS1_0595.

## Cysteine biosynthesis, homocysteine + serine => cysteine (module M00338, complete in this genome)
(1) L-Serine + L-Homocysteine => L-Cystathionine. L-Serine + L-Homocysteine <=> L-Cystathionine + H2O (R01290, EC 4.2.1.22). Catalysed by cystathionine beta-synthase: R2APBS1_0565.
(2) L-Cystathionine <=> L-Cysteine. L-Cystathionine + H2O <=> L-Cysteine + Ammonia + 2-Oxobutanoate (R01001, EC 4.4.1.1). Catalysed by cystathionine gamma-lyase: R2APBS1_0575.

## Serine biosynthesis, glycerate-3P => serine (module M00020, partly present)
(1) 3-Phospho-D-glycerate <=> 3-Phosphonooxypyruvate. 3-Phospho-D-glycerate + NAD+ <=> 3-Phosphonooxypyruvate + NADH + H+ (R01513, EC 1.1.1.95). Catalysed by D-3-phosphoglycerate dehydrogenase / 2-oxoglutarate reductase: R2APBS1_1056.
(2) 3-Phosphonooxypyruvate <=> O-Phospho-L-serine. O-Phospho-L-serine + 2-Oxoglutarate <=> 3-Phosphonooxypyruvate + L-Glutamate (R04173, EC 2.6.1.52). Catalysed by phosphoserine aminotransferase: R2APBS1_1613.
(3) O-Phospho-L-serine => L-Serine. Reaction R00582. No gene is listed for this step.

## Further reactions
Glycine <=> L-Serine. 5,10-Methylenetetrahydrofolate + Glycine + H2O <=> Tetrahydrofolate + L-Serine (R00945, EC 2.1.2.1). Catalysed by glycine hydroxymethyltransferase: R2APBS1_0770.
L-Serine => Pyruvate. L-Serine <=> Pyruvate + Ammonia (R00220, EC 4.3.1.17, 4.3.1.19). Catalysed by L-serine dehydratase: R2APBS1_0643; threonine dehydratase: R2APBS1_3660, R2APBS1_3678.
L-Threonine <=> Glycine. L-Threonine <=> Glycine + Acetaldehyde (R00751, EC 4.1.2.48). Catalysed by threonine aldolase: R2APBS1_3239.
Glycine <=> L-2-Amino-3-oxobutanoic acid. Acetyl-CoA + Glycine <=> CoA + L-2-Amino-3-oxobutanoic acid (R00371, EC 2.3.1.29). Catalysed by glycine C-acetyltransferase: R2APBS1_1554.
Glycine <=> L-Allothreonine. L-Allothreonine <=> Glycine + Acetaldehyde (R06171, EC 4.1.2.48). Catalysed by threonine aldolase: R2APBS1_3239.
L-Threonine => 2-Oxobutanoate. L-Threonine <=> 2-Oxobutanoate + Ammonia (R00996, EC 4.3.1.19). Catalysed by threonine dehydratase: R2APBS1_3660, R2APBS1_3678.
L-Threonine => L-2-Amino-3-oxobutanoic acid. L-Threonine + NAD+ <=> L-2-Amino-3-oxobutanoic acid + NADH + H+ (R01465, EC 1.1.1.103). Catalysed by threonine 3-dehydrogenase: R2APBS1_1556.
L-Serine <=> D-Serine (R00589, EC 5.1.1.10). Catalysed by amino-acid racemase: R2APBS1_0621.
L-Serine => L-Cysteine. L-Serine + Hydrogen sulfide <=> L-Cysteine + H2O (R00891, EC 4.2.1.22). Catalysed by cystathionine beta-synthase: R2APBS1_0565.
L-Serine => Phosphatidylserine. CDP-diacylglycerol + L-Serine <=> CMP + Phosphatidylserine (R01800, EC 2.7.8.8). Catalysed by CDP-diacylglycerol---serine O-phosphatidyltransferase: R2APBS1_3585; CDP-diacylglycerol---serine O-phosphatidyltransferase: R2APBS1_0829.
L-Serine => L-Tryptophan. L-Serine + Indoleglycerol phosphate <=> L-Tryptophan + D-Glyceraldehyde 3-phosphate + H2O (R02722, EC 4.2.1.20). Catalysed by tryptophan synthase alpha chain: R2APBS1_1350; tryptophan synthase beta chain: R2APBS1_1349.
D-Glycerate => 3-Phospho-D-glycerate. ATP + D-Glycerate <=> ADP + 3-Phospho-D-glycerate (R01514, EC 2.7.1.31). Catalysed by D-glycerate 3-kinase: R2APBS1_0842.
2-Phospho-D-glycerate <=> 3-Phospho-D-glycerate (R01518, EC 5.4.2.11). Catalysed by 2,3-bisphosphoglycerate-dependent phosphoglycerate mutase: R2APBS1_3753.

## Modules complete in this genome
Cysteine biosynthesis, homocysteine + serine => cysteine (M00338)
Threonine biosynthesis, aspartate => homoserine => threonine (M00018)
Glycine cleavage system (M00621)
